LOC106293984 targets
Brassica oleracea, PlantRegMap

Genes with the motif in their promoter (1346):
LOC106304754, LOC106322886, LOC106302542, LOC106329797, LOC106317965, LOC106311155, LOC106334363, LOC106332823, LOC106329320, LOC106319499, LOC106314574, LOC106335657, LOC106335765, LOC106311782, LOC106304920, LOC106342414, LOC106306243, LOC106292484, LOC106326415, LOC106306990, LOC106305308, LOC106326014, LOC106331022, LOC106324882, LOC106330296,
LOC106325967, LOC106303501, LOC106312785, LOC106293844, LOC106344813, LOC106344345, LOC106326700, LOC106306290, LOC106330956, LOC106320602, LOC106317510, LOC106324610, LOC106328692, LOC106298180, LOC106342911, LOC106325403, LOC106297761, LOC106330851, LOC106295982, LOC106297122, LOC106324679, LOC106330925, LOC106335676, LOC106310267, LOC106299303,
LOC106328380, LOC106338156, LOC106342447, LOC106310472, LOC106303260, LOC106331509, LOC106306666, LOC106308702, LOC106306105, LOC106304159, LOC106318810, LOC106322601, LOC106312560, LOC106334227, LOC106298781, LOC106340712, LOC106305542, LOC106334249, LOC106339763, LOC106323970, LOC106329350, LOC106330821, LOC106326758, LOC106303228, LOC106335146,
LOC106307771, LOC106334942, LOC106293255, LOC106325830, LOC106344288, LOC106322449, LOC106341839, LOC106327528, LOC106323552, LOC106330845, LOC106315372, LOC106312834, LOC106305892, LOC106329844, LOC106298587, LOC106296696, LOC106341814, LOC106294485, LOC106336441, LOC106338341, LOC106306913, LOC106337237, LOC106337203, LOC106293055, LOC106295881,
LOC106330351, LOC106312741, LOC106303274, LOC106337620, LOC106306238, LOC106316064, LOC106313591, LOC106329065, LOC106301270, LOC106334131, LOC106294509, LOC106314674, LOC106340685, LOC106337934, LOC106331375, LOC106316631, nad4, LOC106314307, LOC106338478, LOC106339305, LOC106296255, LOC106297177, LOC106328448, LOC106293122, LOC106312203,
LOC106341645, LOC106318371, LOC106306229, LOC106303553, LOC106326589, LOC106302974, LOC106316411, LOC106315671, LOC106332868, LOC106343398, LOC106334902, LOC106316901, LOC106316013, LOC106311862, LOC106336429, LOC106309710, LOC106328680, LOC106301154, LOC106305940, LOC106332608, LOC106307445, LOC106318589, LOC106316559, LOC106294835, LOC106339841,
LOC106311390, LOC106315412, LOC106343371, LOC106293463, LOC106334690, LOC106329710, LOC106316033, LOC106327170, LOC106319932, LOC106309388, LOC106315782, LOC106317616, LOC106320251, LOC106299678, LOC106327060, LOC106315758, LOC106317729, LOC106324888, LOC106330912, LOC106316826, LOC106309435, LOC106343064, LOC106303231, LOC106340089, LOC106300702,
LOC106314588, LOC106295713, LOC106292827, LOC106335985, LOC106324409, LOC106342657, LOC106302425, LOC106332253, LOC106332281, LOC106341452, LOC106326149, LOC106319795, LOC106338171, LOC106299866, LOC106322942, LOC106324086, LOC106335072, LOC106319794, LOC106301336, LOC106334033, LOC106344608, LOC106317383, LOC106342575, LOC106333448, LOC106344276,
LOC106306538, LOC106304945, LOC106318051, LOC106308531, LOC106296053, LOC106336350, LOC106310333, LOC106329292, LOC106334465, LOC106301554, LOC106323823, LOC106341949, LOC106336206, LOC106319389, LOC106295765, LOC106337232, LOC106328950, LOC106335954, LOC106342398, LOC106315029, LOC106330890, LOC106327221, LOC106303581, LOC106317759, LOC106318837,
LOC106319096, LOC106298268, LOC106312336, LOC106333019, LOC106299089, LOC106314125, LOC106301736, LOC106338869, LOC106345119, LOC106337048, LOC106313934, LOC106325619, LOC106318653, LOC106307798, LOC106292759, LOC106334348, LOC106331042, LOC106307325, LOC106306220, LOC106293404, LOC106292728, LOC106315185, LOC106312105, LOC106344602, LOC106329029,
LOC106321827, LOC106334470, LOC106311235, LOC106329527, TRNAG-UCC, LOC106342391, LOC106322108, LOC106336790, LOC106321860, LOC106318525, LOC106314696, LOC106295494, LOC106319614, LOC106310504, LOC106322676, LOC106323097, LOC106327029, LOC106338704, LOC106296556, LOC106306390, LOC106313988, LOC106315824, LOC106307565, LOC106293216, LOC106310856,
LOC106292680, LOC106299685, LOC106292599, LOC106295912, LOC106333001, LOC106343329, orf101b, LOC106338398, LOC106311576, LOC106324443, LOC106325393, LOC106323983, LOC106334509, LOC106324552, LOC106330646, LOC106343503, LOC106331058, LOC106307224, LOC106338971, LOC106297490, LOC106335129, LOC106334198, LOC106306012, LOC106325851, TRNAV-CAC,
LOC106329926, LOC106336740, LOC106326782, LOC106305053, LOC106322777, LOC106300750, LOC106344912, LOC106296964, LOC106297344, LOC106300500, LOC106306656, LOC106306918, LOC106321505, LOC106329345, LOC106296385, LOC106309252, LOC106311519, LOC106321279, LOC106336562, LOC106335906, LOC106296052, LOC106317060, LOC106298097, LOC106335145, LOC106338596,
LOC106315313, LOC106303703, LOC106336593, LOC106309031, LOC106307555, LOC106314975, LOC106310790, LOC106342808, LOC106336319, LOC106315302, LOC106329741, LOC106342401, LOC106310435, LOC106317448, LOC106313440, LOC106341296, LOC106340998, LOC106302623, LOC106334171, LOC106298058, LOC106328518, LOC106334694, LOC106342084, LOC106313237, LOC106331074,
LOC106331994, LOC106302474, LOC106326457, LOC106331727, LOC106318016, LOC106339541, LOC106309723, LOC106330386, LOC106322643, LOC106321568, LOC106294749, LOC106309173, LOC106323446, LOC106325282, LOC106315498, LOC106342591, LOC106296982, LOC106312814, LOC106340560, LOC106337354, LOC106329520, LOC106318473, LOC106325906, LOC106303729, LOC106316184,
LOC106309700, LOC106301223, LOC106305825, LOC106344323, LOC106338878, LOC106324709, LOC106330320, LOC106327191, LOC106318013, LOC106337280, LOC106295343, LOC106323423, LOC106312650, LOC106302994, LOC106343072, LOC106329060, LOC106341627, LOC106341688, LOC106318179, LOC106332526, LOC106323125, LOC106343132, LOC106342828, LOC106323536, LOC106320838,
LOC106310305, LOC106323674, LOC106313763, LOC106322477, LOC106328291, LOC106340604, LOC106306329, LOC106311766, LOC106325223, LOC106335866, LOC106309312, LOC106305575, LOC106297331, LOC106332531, LOC106294926, LOC106305485, LOC106336759, LOC106320879, LOC106298181, LOC106311902, LOC106340312, LOC106307020, LOC106324735, LOC106337587, LOC106340818,
LOC106307448, LOC106343022, LOC106311847, LOC106336800, LOC106328362, LOC106300346, LOC106317962, LOC106312902, LOC106332689, LOC106312473, LOC106327578, LOC106297301, LOC106342082, LOC106316195, LOC106298239, LOC106295897, LOC106326429, LOC106315240, LOC106297771, LOC106344944, LOC106300071, TRNAF-GAA, LOC106297586, LOC106339847, LOC106340274,
LOC106318526, LOC106323264, LOC106316909, LOC106307267, LOC106333048, LOC106298087, LOC106292896, LOC106324937, LOC106308979, LOC106307219, LOC106345027, LOC106344030, LOC106337276, LOC106295813, LOC106320344, LOC106326757, LOC106328321, LOC106342858, LOC106328320, LOC106316343, LOC106296798, LOC106318207, LOC106332115, LOC106318037, LOC106300882,
LOC106317487, LOC106299101, LOC106323358, LOC106309688, LOC106293601, LOC106331139, LOC106321866, LOC106296233, LOC106313151, LOC106313432, LOC106325472, LOC106318662, LOC106320153, LOC106316979, LOC106330645, LOC106320984, LOC106334536, TRNAL-AAG, LOC106309570, LOC106332113, LOC106303011, LOC106293850, LOC106309006, LOC106320178, LOC106313078,
LOC106325558, LOC106298901, LOC106299113, LOC106298152, LOC106301272, LOC106335342, LOC106315401, LOC106322996, LOC106325039, LOC106312272, LOC106306501, LOC106329995, LOC106345107, LOC106335699, LOC106297654, LOC106306623, LOC106330137, LOC106312913, LOC106340338, LOC106344324, LOC106326797, LOC106294473, LOC106311693, LOC106344811, LOC106297537,
LOC106326535, TRNAE-UUC, LOC106304940, LOC106306503, LOC106341124, LOC106298042, LOC106330791, LOC106319923, LOC106312146, LOC106341747, LOC106304776, LOC106320077, LOC106305836, LOC106332760, LOC106339842, LOC106339873, LOC106340880, LOC106309262, LOC106307928, LOC106300386, LOC106344606, LOC106300387, LOC106335860, LOC106329432, LOC106341405,
LOC106337233, LOC106301726, LOC106302564, LOC106295375, LOC106331374, LOC106309369, LOC106299865, LOC106325221, LOC106311743, LOC106310251, LOC106338370, LOC106310148, LOC106306343, LOC106338237, LOC106303133, LOC106333525, LOC106311783, LOC106292297, LOC106333229, LOC106300682, LOC106337129, LOC106323741, LOC106302172, LOC106295042, LOC106313052,
LOC106311361, LOC106324055, LOC106336262, LOC106314801, LOC106324545, LOC106327885, LOC106312660, LOC106319088, LOC106316548, LOC106301819, LOC106298590, LOC106324558, LOC106327879, LOC106331100, LOC106341792, LOC106296848, LOC106311364, LOC106339388, LOC106309518, LOC106308780, LOC106293558, LOC106326686, LOC106297214, LOC106296126, LOC106307258,
LOC106299562, LOC106295109, LOC106332668, LOC106309923, LOC106300510, LOC106322716, LOC106294597, LOC106307408, LOC106304772, LOC106308382, LOC106292270, LOC106314712, LOC106335937, LOC106319141, LOC106317457, LOC106329821, LOC106333857, LOC106331840, LOC106311850, LOC106341537, LOC106315290, LOC106333553, LOC106328564, LOC106311489, LOC106302655,
LOC106336023, LOC106305963, LOC106326455, LOC106334660, LOC106309730, LOC106302743, LOC106305391, LOC106337473, LOC106316179, LOC106310260, LOC106342321, LOC106311159, LOC106307252, LOC106335067, LOC106311605, LOC106330547, LOC106331754, LOC106318220, LOC106306722, LOC106318723, LOC106318481, LOC106336145, LOC106317356, LOC106344598, LOC106306993,
LOC106302724, LOC106315203, LOC106335201, LOC106299136, LOC106302356, LOC106324787, LOC106294409, LOC106330006, LOC106300671, LOC106312081, LOC106340558, LOC106340503, LOC106303566, LOC106299949, LOC106308495, LOC106306953, LOC106317949, LOC106337454, LOC106343341, LOC106326982, LOC106300908, LOC106301541, LOC106340599, LOC106319392, LOC106343473,
LOC106323950, LOC106325538, LOC106311253, LOC106342166, LOC106335917, LOC106317903, LOC106328143, TRNAP-AGG, LOC106338565, LOC106336974, LOC106326270, LOC106340094, LOC106323647, LOC106315643, LOC106334215, LOC106298733, LOC106308425, LOC106306835, LOC106298402, LOC106336861, LOC106335289, LOC106316724, LOC106326444, LOC106324026, LOC106333725,
LOC106311687, LOC106311920, LOC106292945, LOC106323829, LOC106337427, LOC106328345, LOC106296085, LOC106326930, TRNAR-CCU, LOC106294889, LOC106335334, LOC106300598, LOC106318155, LOC106301212, LOC106295380, LOC106295500, LOC106330281, LOC106307036, LOC106317245, LOC106323412, LOC106326052, LOC106312578, LOC106308699, LOC106312934, LOC106340586,
LOC106293013, LOC106330097, LOC106340881, LOC106342117, LOC106295763, LOC106335141, LOC106305691, LOC106307865, LOC106329637, LOC106316545, LOC106295847, LOC106309142, LOC106339091, LOC106318873, LOC106312581, LOC106329953, LOC106312716, LOC106296208, LOC106307073, LOC106335882, LOC106307781, LOC106327034, LOC106339029, LOC106341714, LOC106299280,
LOC106322993, LOC106336092, LOC106326257, LOC106318463, LOC106293186, LOC106341906, LOC106294585, LOC106327241, LOC106321197, LOC106334988, LOC106306806, LOC106293513, LOC106310613, LOC106311784, LOC106341907, LOC106292622, LOC106297523, LOC106334091, LOC106317317, LOC106325415, LOC106344799, LOC106344334, LOC106338065, LOC106338693, LOC106335591,
LOC106331726, LOC106305723, LOC106315440, LOC106337377, LOC106314463, LOC106324408, LOC106335085, TRNAA-UGC, LOC106306209, LOC106338957, LOC106342039, LOC106313818, LOC106332636, LOC106310921, LOC106330226, LOC106320733, LOC106318689, LOC106340004, LOC106323881, TRNAC-GCA, LOC106319733, LOC106294971, LOC106343134, LOC106343196, LOC106335317,
LOC106339052, LOC106309848, LOC106328028, TRNAD-GUC, LOC106314155, LOC106336297, LOC106302946, LOC106333180, LOC106306749, LOC106296795, LOC106319673, LOC106330270, LOC106310391, LOC106294447, LOC106313892, LOC106342153, LOC106304983, LOC106337155, LOC106299074, LOC106344611, LOC106303392, LOC106296236, LOC106300153, LOC106293820, LOC106303195,
LOC106302337, LOC106330809, LOC106325097, LOC106326342, LOC106324390, LOC106343493, LOC106296412, LOC106308423, LOC106308020, LOC106314326, LOC106300896, LOC106306384, LOC106321006, LOC106319531, LOC106307296, LOC106316894, LOC106324082, TRNAK-CUU, LOC106311167, LOC106340898, LOC106323066, LOC106297194, LOC106343389, LOC106303441, LOC106321891,
LOC106325744, LOC106308314, LOC106300774, LOC106332075, LOC106336869, LOC106292971, LOC106337657, TRNAQ-CUG, LOC106294956, LOC106333164, LOC106324635, LOC106313523, LOC106312678, LOC106336008, LOC106324913, LOC106314762, LOC106322281, LOC106334578, LOC106339100, LOC106342749, LOC106344658, LOC106308672, LOC106315803, LOC106308545, LOC106320292,
LOC106331532, LOC106336845, LOC106320320, LOC106307643, LOC106342639, LOC106306165, LOC106294150, LOC106342981, LOC106296769, LOC106298463, LOC106310451, LOC106306348, LOC106341471, LOC106294370, LOC106329806, LOC106331104, LOC106294175, LOC106322472, LOC106300341, LOC106301595, LOC106316535, LOC106328903, LOC106319229, LOC106318640, LOC106299639,
LOC106332813, LOC106342748, LOC106293653, LOC106335137, LOC106338575, LOC106341842, LOC106314193, LOC106343375, LOC106315787, LOC106321895, LOC106320827, LOC106295499, LOC106336587, LOC106309681, LOC106312488, LOC106323140, LOC106301499, LOC106300736, LOC106322835, LOC106343736, LOC106316380, LOC106306367, LOC106320512, LOC106328484, LOC106301731,
LOC106328121, LOC106293519, LOC106338573, LOC106297762, LOC106306931, LOC106329667, LOC106328874, LOC106315891, LOC106342377, LOC106323535, LOC106304063, LOC106314450, LOC106317377, LOC106305654, LOC106309515, LOC106321604, LOC106317985, LOC106323259, LOC106321367, LOC106317466, LOC106332662, LOC106325368, LOC106314334, LOC106326503, LOC106321409,
LOC106315026, LOC106318521, LOC106296108, LOC106330452, LOC106295927, LOC106320150, LOC106310675, LOC106301260, LOC106344717, LOC106342634, LOC106325855, LOC106308790, LOC106343357, LOC106344835, LOC106314314, LOC106312252, LOC106320564, LOC106294420, LOC106307053, LOC106313369, LOC106308196, LOC106304961, LOC106342466, LOC106293977, LOC106307776,
LOC106303376, LOC106300042, LOC106296407, LOC106316361, LOC106302182, LOC106321004, LOC106339218, LOC106335271, LOC106320391, LOC106316720, LOC106300227, LOC106341990, LOC106331064, LOC106338539, LOC106294472, LOC106339885, LOC106321556, LOC106329454, LOC106328725, LOC106338721, LOC106344529, LOC106301450, LOC106330435, LOC106292806, LOC106300556,
LOC106295294, LOC106303932, LOC106295730, LOC106341084, LOC106303568, LOC106300294, LOC106328842, LOC106344194, LOC106327068, LOC106302075, LOC106325757, LOC106298046, LOC106329354, LOC106320799, LOC106336720, LOC106316992, LOC106298603, LOC106292504, LOC106326216, LOC106343572, LOC106308272, LOC106298266, LOC106313280, LOC106294809, LOC106313665,
LOC106298917, LOC106296384, LOC106308222, LOC106312559, LOC106330898, LOC106329662, LOC106308656, LOC106324606, LOC106338403, LOC106336637, LOC106328299, LOC106300904, LOC106326067, LOC106292666, LOC106342177, LOC106292194, LOC106311455, LOC106319054, LOC106329019, LOC106334997, LOC106342451, LOC106296380, LOC106328022, LOC106323888, LOC106337976,
LOC106318041, LOC106335822, LOC106293478, LOC106313298, LOC106292634, LOC106315504, LOC106320384, LOC106299103, LOC106344457, LOC106298663, LOC106313367, LOC106342253, LOC106334784, LOC106332063, LOC106309514, LOC106295555, LOC106320792, LOC106342740, LOC106316248, LOC106326691, LOC106324696, LOC106326372, LOC106335564, LOC106307151, LOC106339016,
LOC106331527, LOC106324506, LOC106303995, LOC106338636, LOC106326783, LOC106313728, LOC106318419, LOC106322702, LOC106297655, LOC106329884, LOC106332497, LOC106316753, LOC106338339, LOC106334305, LOC106344241, LOC106326579, LOC106303824, LOC106309513, LOC106325937, LOC106312502, LOC106292821, LOC106299403, LOC106298989, LOC106335008, LOC106316412,
LOC106331122, LOC106319838, LOC106302805, LOC106332704, LOC106341559, LOC106327292, LOC106331451, LOC106320895, LOC106293625, LOC106312000, LOC106297901, LOC106295889, LOC106317204, LOC106308740, LOC106316078, LOC106292449, LOC106339882, LOC106326961, LOC106297176, LOC106309917, LOC106342307, LOC106338283, LOC106314354, LOC106336073, LOC106337125,
LOC106337601, LOC106308315, LOC106310470, LOC106344637, LOC106320917, LOC106342325, LOC106296265, LOC106292335, LOC106294438, LOC106300247, LOC106331398, LOC106315531, LOC106340544, LOC106337798, LOC106325095, LOC106307570, LOC106300028, LOC106337544, LOC106329120, LOC106326456, LOC106316407, LOC106321546, LOC106334695, LOC106345142, LOC106328660,
LOC106326336, LOC106341451, LOC106309195, LOC106302192, LOC106333037, LOC106315763, LOC106336724, LOC106336571, LOC106334140, LOC106318922, LOC106337312, LOC106341599, LOC106293176, LOC106294792, LOC106328855, LOC106344084, LOC106319270, LOC106324435, LOC106297960, LOC106292654, LOC106332435, LOC106322893, LOC106308968, LOC106331589, LOC106315468,
LOC106341973, LOC106304172, LOC106316453, LOC106312938, LOC106293100, LOC106335972, LOC106308396, LOC106327143, LOC106314233, LOC106304276, LOC106295678, LOC106310990, LOC106297521, LOC106316094, LOC106341209, LOC106339249, LOC106313290, LOC106292374, LOC106320255, LOC106294656, LOC106329203, LOC106311081, LOC106313350, LOC106334317, LOC106303450,
LOC106333831, LOC106344854, LOC106319216, LOC106294797, LOC106304845, LOC106319945, LOC106303754, LOC106293449, LOC106319031, LOC106304857, LOC106314165, LOC106322764, LOC106317818, LOC106316020, LOC106319286, LOC106301596, LOC106342096, LOC106313949, LOC106295738, LOC106298389, LOC106320460, LOC106336219, LOC106303186, LOC106310937, LOC106327369,
LOC106313373, LOC106306084, LOC106343324, LOC106300755, LOC106335641, orf113a, LOC106328011, LOC106307830, LOC106311593, LOC106306074, LOC106335671, LOC106314923, LOC106298855, LOC106323157, LOC106330471, LOC106338492, LOC106337161, LOC106327663, LOC106305205, LOC106296448, LOC106314751, LOC106298853, LOC106307729, LOC106331393, LOC106335161,
LOC106344751, LOC106295163, LOC106305869, LOC106292225, LOC106330758, LOC106344441, LOC106296880, LOC106328216, LOC106341187, LOC106338569, LOC106293207, LOC106336632, LOC106292264, LOC106309005, LOC106321043, LOC106318881, LOC106307579, LOC106314357, LOC106328317, LOC106331792, LOC106315519, LOC106322924, LOC106330999, LOC106311175, LOC106292925,
LOC106298115, LOC106341890, LOC106302691, LOC106339573, LOC106333984, LOC106334900, LOC106306349, LOC106329194, LOC106327288, LOC106305740, LOC106301284, LOC106292531, LOC106295626, LOC106293644, LOC106295234, LOC106335655, LOC106331258, LOC106344053, LOC106302540, LOC106310845, LOC106306345, LOC106293408, LOC106303247, LOC106338737, LOC106307618,
LOC106311019, LOC106316510, LOC106296377, LOC106342295, LOC106313912, LOC106331254, LOC106329609, LOC106312090, LOC106329962, LOC106345036, LOC106293906, LOC106294735, LOC106312248, LOC106340294, LOC106293780, LOC106329542, LOC106307061, LOC106344556, LOC106327682, LOC106305886, LOC106317699, LOC106316692, LOC106302730, LOC106340713, LOC106301468,
LOC106292247, LOC106320181, LOC106310582, LOC106312968, LOC106312440, LOC106308200, LOC106344734, LOC106307684, LOC106304321, LOC106307545, LOC106302443, LOC106329375, LOC106329078, LOC106343681, LOC106343061, LOC106317539, LOC106338592, LOC106341629, LOC106339399, LOC106318686, LOC106332208
